One subsystem of EMBL GEMs Thermoanaerobacter uzonensis DSM 18761, a genome-scale metabolic model of Thermoanaerobacter uzonensis DSM 18761: 78 reactions and 59 genes.
The model file names no subsystems; reactions are grouped by the subsystem or pathway that their identifiers have in BiGG, VMH, KEGG or MetaCyc, so a group may be only a fragment of its pathway.

1. 4-aminobenzoate synthase, EC 4.1.3.38
   4-amino-4-deoxychorismate -> 4-Aminobenzoate + H+ + Pyruvate  (cytosol)
   Genes: WP_072967842.1

2. Dihydropteroate synthase, EC 2.5.1.15
   4-Aminobenzoate + 6-hydroxymethyl-dihydropterin pyrophosphate -> Dihydropteroate + Diphosphate  (cytosol)
   Genes: WP_072969095.1 or WP_072969114.1

3. Dihydrofolate synthase, EC 6.3.2.17
   ATP + Dihydropteroate + L-Glutamate -> ADP + 7,8-Dihydrofolate + H+ + Phosphate  (cytosol)
   Genes: WP_072969236.1

4. Dihydrofolate reductase, EC 1.5.1.3
   7,8-Dihydrofolate + H+ + NADPH <-> NADP+ + 5,6,7,8-Tetrahydrofolate  (cytosol)

5. 1-deoxy-D-xylulose 5-phosphate synthase, EC 2.2.1.7
   Glyceraldehyde 3-phosphate + H+ + Pyruvate -> CO2 + 1-deoxy-D-xylulose 5-phosphate  (cytosol)
   Genes: WP_072967749.1

6. 1-deoxy-D-xylulose reductoisomerase, EC 1.1.1.267
   1-deoxy-D-xylulose 5-phosphate + H+ + NADPH -> 2-C-methyl-D-erythritol 4-phosphate + NADP+  (cytosol)
   Genes: WP_072967596.1

7. 2-C-methyl-D-erythritol 4-phosphate cytidylyltransferase, EC 2.7.7.60
   2-C-methyl-D-erythritol 4-phosphate + CTP + H+ -> 4-(cytidine 5'-diphospho)-2-C-methyl-D-erythritol + Diphosphate  (cytosol)
   Genes: WP_029687922.1

8. 4-(cytidine 5'-diphospho)-2-C-methyl-D-erythritol kinase, EC 2.7.1.148
   4-(cytidine 5'-diphospho)-2-C-methyl-D-erythritol + ATP -> 2-phospho-4-(cytidine 5'-diphospho)-2-C-methyl-D-erythritol + ADP + H+  (cytosol)
   Genes: WP_072968648.1

9. 2-C-methyl-D-erythritol 2,4-cyclodiphosphate synthase, EC 4.6.1.12
   2-phospho-4-(cytidine 5'-diphospho)-2-C-methyl-D-erythritol -> 2-C-methyl-D-erythritol 2,4-cyclodiphosphate + CMP  (cytosol)
   Genes: WP_072969068.1

10. 2C-methyl-D-erythritol 2,4 cyclodiphosphate dehydratase
   2-C-methyl-D-erythritol 2,4-cyclodiphosphate + NADH -> 1-hydroxy-2-methyl-2-(E)-butenyl 4-diphosphate + H2O + NAD+  (cytosol)
   Genes: WP_072967600.1

11. 1-hydroxy-2-methyl-2-(E)-butenyl 4-diphosphate reductase (dmpp), EC 1.17.1.2
   H+ + 1-hydroxy-2-methyl-2-(E)-butenyl 4-diphosphate + NADH -> Dimethylallyl diphosphate + H2O + NAD+  (cytosol)
   Genes: WP_072967663.1

12. Dimethylallyltranstransferase, EC 2.5.1.1
   Dimethylallyl diphosphate + Isopentenyl diphosphate -> Geranyl diphosphate + Diphosphate  (cytosol)
   Genes: WP_072967752.1

13. Geranyltranstransferase, EC 2.5.1.10
   Geranyl diphosphate + Isopentenyl diphosphate -> Farnesyl diphosphate + Diphosphate  (cytosol)
   Genes: WP_072967752.1

14. Octaprenyl pyrophosphate synthase, EC 2.5.1.90
   Farnesyl diphosphate + 5 Isopentenyl diphosphate -> All-trans-Octaprenyl diphosphate + 5 Diphosphate  (cytosol)

15. 1,4-dihydroxy-2-naphthoate octaprenyltransferase
   1,4-Dihydroxy-2-naphthoate + All-trans-Octaprenyl diphosphate -> 2-Demethylmenaquinone 8 + CO2 + H+ + Diphosphate  (cytosol)

16. S-adenosylmethione:2-demethylmenaquinone methyltransferase
   2-Demethylmenaquinone 8 + S-Adenosyl-L-methionine -> S-Adenosyl-L-homocysteine + H+ + Menaquinone 8  (cytosol)
   Genes: WP_042834881.1 or WP_072969120.1

17. Hydroxybenzoate octaprenyltransferase, EC 2.5.1.39
   4-Hydroxybenzoate + All-trans-Octaprenyl diphosphate -> 3-Octaprenyl-4-hydroxybenzoate + Diphosphate  (cytosol)

18. Octaprenyl-hydroxybenzoate decarboxylase, EC 4.1.1.98
   3-Octaprenyl-4-hydroxybenzoate + H+ -> 2-Octaprenylphenol + CO2  (cytosol)

19. 2-Octaprenylphenol hydroxylase
   2-Octaprenylphenol + 0.5 O2 -> 2-Octaprenyl-6-hydroxyphenol  (cytosol)
   Genes: WP_072969383.1

20. Undecaprenyl diphosphate synthase, EC 2.5.1, 2.5.1.31, 2.5.1.
   Farnesyl diphosphate + 8 Isopentenyl diphosphate -> 8 Diphosphate + Undecaprenyl diphosphate  (cytosol)
   Genes: WP_072967593.1

21. 1-hydroxy-2-methyl-2-(E)-butenyl 4-diphosphate reductase (ipdp), EC 1.17.1.2
   H+ + 1-hydroxy-2-methyl-2-(E)-butenyl 4-diphosphate + NADH -> H2O + Isopentenyl diphosphate + NAD+  (cytosol)
   Genes: WP_072967663.1

22. Pyridoxine 5'-phosphate synthase
   1-deoxy-D-xylulose 5-phosphate + NAD+ + O-Phospho-4-hydroxy-L-threonine -> CO2 + H+ + 2 H2O + NADH + Pyridoxine 5'-phosphate + Phosphate  (cytosol)
   Genes: WP_072969474.1

23. Pyridoxine 5'-phosphate oxidase, EC 1.4.3.5
   O2 + Pyridoxine 5'-phosphate -> Hydrogen peroxide + Pyridoxal 5'-phosphate  (cytosol)
   Genes: WP_072968135.1

24. Alanine transaminase
   L-Alanine + Pyridoxal 5'-phosphate -> Pyridoxamine 5'-phosphate + Pyruvate  (cytosol)

25. Pyridoxamine 5'-phosphate oxidase, EC 1.4.3.5
   H2O + O2 + Pyridoxamine 5'-phosphate -> Hydrogen peroxide + Ammonium + Pyridoxal 5'-phosphate  (cytosol)
   Genes: WP_072968135.1

26. Thiazole phosphate synthesis
   ATP + L-Cysteine + 1-deoxy-D-xylulose 5-phosphate + L-Tyrosine -> 4-Methyl-5-(2-phosphoethyl)-thiazole + L-Alanine + AMP + CO2 + H+ + H2O + Diphosphate + 4-Hydroxy-benzyl alcohol  (cytosol)
   Genes: WP_072967291.1 or (WP_072967887.1 and WP_072968416.1)

27. Thiamine-phosphate diphosphorylase, EC 2.5.1.3
   2-Methyl-4-amino-5-hydroxymethylpyrimidine diphosphate + 4-Methyl-5-(2-phosphoethyl)-thiazole + H+ -> Diphosphate + Thiamin monophosphate  (cytosol)
   Genes: WP_072967355.1

28. Thiamine-phosphate kinase, EC 2.7.4.16
   ATP + Thiamin monophosphate -> ADP + Thiamine diphosphate  (cytosol)

29. 4-amino-2-methyl-5-phosphomethylpyrimidine synthetase
   5-amino-1-(5-phospho-D-ribosyl)imidazole + H2O + NAD+ -> 4-Amino-2-methyl-5-phosphomethylpyrimidine + 2 Formate + 3 H+ + NADH  (cytosol)
   Genes: WP_072968109.1

30. Phosphomethylpyrimidine kinase, EC 2.7.4.7
   4-Amino-2-methyl-5-phosphomethylpyrimidine + ATP -> 2-Methyl-4-amino-5-hydroxymethylpyrimidine diphosphate + ADP  (cytosol)
   Genes: WP_072967353.1

31. 2-Methyl-4-amino-5-hydroxymethylpyrimidine diphosphatase
   2-Methyl-4-amino-5-hydroxymethylpyrimidine diphosphate + H2O -> 4-Amino-2-methyl-5-phosphomethylpyrimidine + H+ + Phosphate  (cytosol)
   Genes: WP_072969483.1

32. Aspartate 1-decarboxylase, EC 4.1.1.15
   L-Aspartate + H+ -> Beta-Alanine + CO2  (cytosol)
   Genes: WP_072967076.1

33. Pantothenate synthase, EC 6.3.2.1
   Beta-Alanine + ATP + (R)-Pantoate -> AMP + H+ + (R)-Pantothenate + Diphosphate  (cytosol)
   Genes: WP_072967077.1

34. Pantothenate kinase, EC 2.7.1.33
   ATP + (R)-Pantothenate -> D-4'-Phosphopantothenate + ADP + H+  (cytosol)
   Genes: WP_072969106.1

35. Phosphopantothenate-cysteine ligase, EC 6.3.2.5
   D-4'-Phosphopantothenate + CTP + L-Cysteine -> N-((R)-4-Phosphopantothenoyl)-L-cysteine + CMP + H+ + Diphosphate  (cytosol)
   Genes: WP_072967456.1

36. Phosphopantothenoylcysteine decarboxylase, EC 4.1.1.36
   N-((R)-4-Phosphopantothenoyl)-L-cysteine + H+ -> CO2 + Pantetheine 4'-phosphate  (cytosol)
   Genes: WP_072967456.1

37. Pantetheine-phosphate adenylyltransferase, EC 2.7.7.3
   ATP + H+ + Pantetheine 4'-phosphate -> Dephospho-CoA + Diphosphate  (cytosol)
   Genes: WP_072967483.1

38. Dephospho-CoA kinase, EC 2.7.1.24
   ATP + Dephospho-CoA -> ADP + CoA + H+  (cytosol)
   Genes: WP_072969152.1

39. Biotin synthase, EC 2.8.1.6
   Dethiobiotin + 2 Sulfur <-> Biotin + Hydrogen sulfide  (cytosol)
   Genes: WP_072969289.1

40. 3,4-Dihydroxy-2-butanone-4-phosphate synthase, EC 4.1.99.12
   D-Ribulose 5-phosphate -> 3,4-dihydroxy-2-butanone 4-phosphate + Formate + H+  (cytosol)
   Genes: WP_072969031.1

41. Riboflavin synthase, EC 2.5.1.78
   4-(1-D-Ribitylamino)-5-aminouracil + 3,4-dihydroxy-2-butanone 4-phosphate -> 6,7-Dimethyl-8-(1-D-ribityl)lumazine + 2 H2O + Phosphate  (cytosol)
   Genes: WP_072969032.1

42. Riboflavin synthase, EC 2.5.1.9
   2 6,7-Dimethyl-8-(1-D-ribityl)lumazine -> 4-(1-D-Ribitylamino)-5-aminouracil + Riboflavin  (cytosol)
   Genes: WP_072969030.1

43. Riboflavin kinase, EC 2.7.1.26
   ATP + Riboflavin -> ADP + FMN + H+  (cytosol)
   Genes: WP_072967615.1

44. FMN adenylyltransferase, EC 2.7.7.2
   ATP + FMN + H+ -> FAD + Diphosphate  (cytosol)
   Genes: WP_072967615.1

45. FMN reductase, EC 1.5.1.42
   FMN + H+ + NADH -> Reduced FMN + NAD+  (cytosol)
   Genes: WP_072969600.1

46. 1,4-dihydroxy-2-napthoyl-CoA synthase
   H+ + O-Succinylbenzoyl-CoA -> 1,4-dihydroxy-2-napthoyl-CoA + H2O  (cytosol)

47. 1,4-dihydroxy-2-napthoyl-CoA thioesterase
   1,4-dihydroxy-2-napthoyl-CoA + H2O -> CoA + 1,4-Dihydroxy-2-naphthoate + H+  (cytosol)
   Genes: WP_072969403.1

48. Erythrose 4-phosphate dehydrogenase, EC 1.2.1.72
   D-Erythrose 4-phosphate + H2O + NAD+ <-> 4-Phospho-D-erythronate + 2 H+ + NADH  (cytosol)
   Genes: WP_072968316.1

49. Erythronate 4-phosphate (4per) dehydrogenase, EC 1.1.1.290
   4-Phospho-D-erythronate + NAD+ <-> H+ + NADH + 2-Oxo-3-hydroxy-4-phosphobutanoate  (cytosol)

50. O-Phospho-4-hydroxy-L-threonine:2-oxoglutarate aminotransferase, EC 2.6.1.52
   L-Glutamate + 2-Oxo-3-hydroxy-4-phosphobutanoate <-> 2-Oxoglutarate + O-Phospho-4-hydroxy-L-threonine  (cytosol)

51. Glutathione oxidoreductase, EC 1.8.1.7
   Oxidized glutathione + H+ + NADPH <-> 2 Reduced glutathione + NADP+  (cytosol)

52. GTP cyclohydrolase I, EC 3.5.4.16
   GTP + H2O -> 2-Amino-4-hydroxy-6-(erythro-1,2,3-trihydroxypropyl)dihydropteridine triphosphate + Formate + H+  (cytosol)
   Genes: WP_042832767.1 or WP_072969096.1

53. Dihydroneopterin triphosphate pyrophosphatase, EC 3.6.1.67
   2-Amino-4-hydroxy-6-(erythro-1,2,3-trihydroxypropyl)dihydropteridine triphosphate + H2O -> Dihydroneopterin monophosphate + H+ + Diphosphate  (cytosol)
   Genes: WP_072966591.1

54. Dihydroneopterin monophosphate dephosphorylase, EC 3.6.1.-
   Dihydroneopterin monophosphate + H2O -> Dihydroneopterin + Phosphate  (cytosol)
   Genes: WP_072968281.1

55. Dihydroneopterin aldolase reversible, EC 4.1.2.25
   Dihydroneopterin <-> 6-hydroxymethyl dihydropterin + Glycolaldehyde  (cytosol)
   Genes: WP_042833519.1

56. 6-hydroxymethyl-dihydropterin pyrophosphokinase, EC 2.7.6.3
   6-hydroxymethyl dihydropterin + ATP -> 6-hydroxymethyl-dihydropterin pyrophosphate + AMP + H+  (cytosol)

57. GTP cyclohydrolase II (25drapp), EC 3.5.4.25
   GTP + 3 H2O -> 2,5-Diamino-6-(ribosylamino)-4-(3H)-pyrimidinone 5'-phosphate + Formate + 2 H+ + Diphosphate  (cytosol)
   Genes: WP_072969031.1

58. Diaminohydroxyphosphoribosylaminopryrimidine deaminase (25drapp), EC 3.5.4.26
   2,5-Diamino-6-(ribosylamino)-4-(3H)-pyrimidinone 5'-phosphate + H+ + H2O -> 5-Amino-6-(5'-phosphoribosylamino)uracil + Ammonium  (cytosol)

59. 5-amino-6-(5-phosphoribosylamino)uracil reductase, EC 1.1.1.193
   5-Amino-6-(5'-phosphoribosylamino)uracil + H+ + NADPH -> 5-Amino-6-(5'-phosphoribitylamino)uracil + NADP+  (cytosol)
   Genes: WP_072969029.1

60. Pyrimidine phosphatase, EC 3.1.3.-
   5-Amino-6-(5'-phosphoribitylamino)uracil + H2O -> 4-(1-D-Ribitylamino)-5-aminouracil + Phosphate  (cytosol)

61. GTP diphosphokinase, EC 2.7.6.5
   ATP + GTP -> AMP + Guanosine 3'-diphosphate 5'-triphosphate + H+  (cytosol)
   Genes: WP_072969380.1

62. Guanosine 3'-diphosphate 5'-triphosphate 3'-diphosphatase, EC 3.1.7.2
   Guanosine 3'-diphosphate 5'-triphosphate + H2O -> GTP + Diphosphate  (cytosol)

63. Hydroxymethylpyrimidine kinase (ATP), EC 2.7.1.49
   4-Amino-5-hydroxymethyl-2-methylpyrimidine + ATP -> 4-Amino-2-methyl-5-phosphomethylpyrimidine + ADP + H+  (cytosol)
   Genes: WP_072967353.1

64. 3-methyl-2-oxobutanoate hydroxymethyltransferase, EC 2.1.2.11
   3-Methyl-2-oxobutanoate + H2O + 5,10-Methylenetetrahydrofolate -> 2-Dehydropantoate + 5,6,7,8-Tetrahydrofolate  (cytosol)
   Genes: WP_072967079.1

65. 2-dehydropantoate 2-reductase, EC 1.1.1.169
   2-Dehydropantoate + H+ + NADPH -> NADP+ + (R)-Pantoate  (cytosol)
   Genes: WP_042834366.1

66. NAD diphosphatase, EC 3.6.1.9
   H2O + NAD+ -> AMP + 2 H+ + NMN  (cytosol)
   Genes: WP_072967302.1

67. Nicotinamide-nucleotide adenylyltransferase, EC 2.7.7.18
   ATP + H+ + NMN -> NAD+ + Diphosphate  (cytosol)
   Genes: WP_072969008.1

68. NAD kinase, EC 2.7.1.23
   ATP + NAD+ -> ADP + H+ + NADP+  (cytosol)
   Genes: WP_072967745.1

69. NAD synthase (nh3), EC 6.3.1.5
   ATP + Deamino-NAD+ + Ammonium -> AMP + H+ + NAD+ + Diphosphate  (cytosol)
   Genes: WP_072967390.1

70. Glutamate-1-semialdehyde aminotransferase, EC 5.4.3.8
   L-Glutamate 1-semialdehyde <-> 5-Amino-4-oxopentanoate  (cytosol)
   Genes: WP_072966842.1

71. Porphobilinogen synthase, EC 4.2.1.24
   2 5-Amino-4-oxopentanoate -> H+ + 2 H2O + Porphobilinogen  (cytosol)
   Genes: WP_072966840.1

72. Hydroxymethylbilane synthase, EC 4.3.1.8
   H2O + 4 Porphobilinogen -> Hydroxymethylbilane + 4 Ammonium  (cytosol)
   Genes: WP_072966837.1

73. Uroporphyrinogen-III synthase, EC 4.2.1.75
   Hydroxymethylbilane -> H2O + Uroporphyrinogen III  (cytosol)
   Genes: WP_072966838.1

74. Uroporphyrinogen methyltransferase, EC 2.1.1.107
   2 S-Adenosyl-L-methionine + Uroporphyrinogen III -> 2 S-Adenosyl-L-homocysteine + Dihydrosirohydrochlorin + H+  (cytosol)
   Genes: WP_072966838.1

75. Sirohydrochlorin dehydrogenase (NAD), EC 1.3.1.76
   Dihydrosirohydrochlorin + NAD+ -> H+ + NADH + Sirohydrochlorin  (cytosol)

76. Sirohydrochlorin ferrochelatase, EC 4.99.1.4
   Fe2+ + Sirohydrochlorin -> 3 H+ + Siroheme  (cytosol)

77. Glutamyl-tRNA reductase, EC 1.2.1.70
   L-Glutamyl-tRNA(Glu) + H+ + NADPH -> L-Glutamate 1-semialdehyde + NADP+ + TRNA (Glu)  (cytosol)
   Genes: WP_072966834.1

78. Glutamyl-tRNA synthetase, EC 6.1.1.24
   ATP + L-Glutamate + TRNA (Glu) -> AMP + L-Glutamyl-tRNA(Glu) + Diphosphate  (cytosol)
   Genes: WP_072969066.1 or WP_072969199.1

Genes: WP_072969483.1, WP_072967842.1, WP_042834881.1, WP_072969120.1, WP_072968109.1, WP_072969029.1, WP_072967076.1, WP_072969289.1, WP_072968648.1, WP_072969031.1, WP_072969236.1, WP_072969403.1, WP_042833519.1, WP_072969095.1, WP_072969114.1, WP_072967752.1, WP_072967663.1, WP_072968281.1, WP_072966591.1, WP_072969152.1, WP_042834366.1, WP_072967596.1, WP_072967749.1, WP_072968316.1, WP_072967615.1, WP_072969600.1, WP_072966842.1, WP_072966834.1, WP_072969066.1, WP_072969199.1, WP_042832767.1, WP_072969096.1, WP_072969380.1, WP_072966837.1, WP_072967353.1, WP_072967600.1, WP_072969068.1, WP_029687922.1, WP_072967079.1, WP_072967302.1, WP_072967745.1, WP_072967390.1, WP_072969008.1, WP_072969383.1, WP_072967077.1, WP_072968135.1, WP_072969474.1, WP_072969106.1, WP_072966840.1, WP_072967456.1, WP_072967483.1, WP_072969032.1, WP_072969030.1, WP_072967291.1, WP_072967887.1, WP_072968416.1, WP_072967355.1, WP_072967593.1, WP_072966838.1

Subsystem: Cofactor and Prosthetic Group Biosynthesis